Organism: Prasinoderma coloniale
Source: MapMan bin assignment (PLAZA 5.0)

Component MED7 (1):
PRCOL_00002553

Component MED21 (1):
PRCOL_00001918

Component MED31 (1):
PRCOL_00001580

MapMan bin: RNA biosynthesis > RNA polymerase II-dependent transcription > transcription co-activation > MEDIATOR complex > middle module
Identifier: 15.3.4.4.2
Parent bin: RNA biosynthesis > RNA polymerase II-dependent transcription > transcription co-activation > MEDIATOR complex
Child terms with annotated genes: RNA biosynthesis > RNA polymerase II-dependent transcription > transcription co-activation > MEDIATOR complex > middle module > component MED7 (1); RNA biosynthesis > RNA polymerase II-dependent transcription > transcription co-activation > MEDIATOR complex > middle module > component MED21 (1); RNA biosynthesis > RNA polymerase II-dependent transcription > transcription co-activation > MEDIATOR complex > middle module > component MED31 (1)
